One subsystem of EMBL GEMs Actinomadura rifamycini DSM 43936, a genome-scale metabolic model of Actinomadura rifamycini DSM 43936: 9 reactions and 18 genes.
The model file names no subsystems; reactions are grouped by the subsystem or pathway that their identifiers have in BiGG, VMH, KEGG or MetaCyc, so a group may be only a fragment of its pathway.

- Cys-Gly + H2O → L-Cysteine + Glycine in the cytosol. Alanyl aminopeptidase (cys-gly) (EC 3.4.13.18), encoded by WP_026401321.1 or WP_026403883.1 or WP_026404582.1 or WP_026405689.1.
- L-Cysteine + H2O → Hydrogen sulfide + Ammonium + Pyruvate in the cytosol. Cysteine Desulfhydrase (EC 4.4.1.8), encoded by WP_026401041.1.
- O-Acetyl-L-serine + Hydrogen sulfide → Acetate + L-Cysteine + H+ in the cytosol. Cysteine synthase (EC 2.5.1.65), encoded by WP_026400354.1 or WP_026401063.1 or WP_026402513.1.
- ATP + GTP + H2O + Sulfate → Adenosine 5'-phosphosulfate + GDP + Phosphate + Diphosphate in the cytosol. Sulfate adenyltransferase (EC 2.7.7.4), encoded by WP_026404047.1 or (WP_026402230.1 and WP_026402231.1).
- Adenosine 5'-phosphosulfate + ATP → ADP + H+ + 3'-Phosphoadenylyl sulfate in the cytosol. Adenylyl-sulfate kinase (EC 2.7.1.25), encoded by WP_026402217.1 or WP_026402224.1 or (WP_026402230.1 and WP_026402231.1).
- 3'-Phosphoadenylyl sulfate + Reduced thioredoxin → 2 H+ + Adenosine 3',5'-bisphosphate + Sulfite + Oxidized thioredoxin in the cytosol. Phosphoadenylyl-sulfate reductase (thioredoxin) (EC 1.8.4.8), encoded by WP_026400481.1 or WP_026402137.1 or WP_026403654.1.
- H2O + Adenosine 3',5'-bisphosphate → AMP + Phosphate in the cytosol. 3',5'-bisphosphate nucleotidase (EC 3.1.3.7), encoded by WP_051300584.1.
- Acetyl-CoA + L-Serine ⇌ O-Acetyl-L-serine + CoA in the cytosol. Serine O-acetyltransferase (EC 2.3.1.30), encoded by WP_026406031.1.
- O-Acetyl-L-serine + Thiosulfate → Acetate + S-Sulfo-L-cysteine in the cytosol. O-acetyl-L-serine sulfhydrylase (EC 2.5.1.47), encoded by WP_026400354.1.

Subsystem: Cysteine Metabolism